EMBL GEMs Pleomorphomonas koreensis DSM 23070: Xylan Metabolism
Organism: Pleomorphomonas koreensis DSM 23070
6 reactions and 3 genes.
The model file names no subsystems; reactions are grouped by the subsystem or pathway that their identifiers have in BiGG, VMH, KEGG or MetaCyc, so a group may be only a fragment of its pathway.

- H2O + Xylan (4 backbone units, 1 glcur side chain) <-> D-Glucuronate + Xylotetraose in the cytosol. Alpha-glucuronidase, de-branching xylan, no gene assigned.
- 3 H2O + Xylotetraose <-> 4 D-Xylose in the cytosol. Exo-xylosidase, encoded by WP_026784073.1 or WP_036793067.1.
- 2 H2O + Xylotriose <-> 3 D-Xylose in the cytosol. Exo-xylosidase, encoded by WP_026784073.1 or WP_036793067.1.
- H2O + Xylobiose <-> 2 D-Xylose in the cytosol. Exo-xylosidase, encoded by WP_026784073.1 or WP_036793067.1.
- H2O + Xylan (12 backbone units, 3 glcur side chain) -> Xylan (4 backbone units, 1 glcur side chain) + Xylan (8 backbone units, 2 glcur side chain) in the extracellular space. Xylanase (endo-acting) (extracellular), encoded by WP_053240035.1.
- H2O + Xylan (8 backbone units, 2 glcur side chain) -> 2 Xylan (4 backbone units, 1 glcur side chain) in the extracellular space. Xylanase (endo-acting) (extracellular), encoded by WP_053240035.1.

Genes: WP_053240035.1, WP_026784073.1, WP_036793067.1